One subsystem of EMBL GEMs Curvibacter lanceolatus ATCC 14669, a genome-scale metabolic model of Curvibacter lanceolatus ATCC 14669: 10 reactions and 16 genes.
The model file names no subsystems; reactions are grouped by the subsystem or pathway that their identifiers have in BiGG, VMH, KEGG or MetaCyc, so a group may be only a fragment of its pathway.

- Nicotinamide adenine dinucleotide phosphate + D-Serine <=> 2-Aminomalonate semialdehyde + H+ + Nicotinamide adenine dinucleotide phosphate - reduced in the cytosol. D-serine dehydrogenase, encoded by WP_019577466.1.
- Nicotinamide adenine dinucleotide phosphate + L-Serine <=> 2-Aminomalonate semialdehyde + H+ + Nicotinamide adenine dinucleotide phosphate - reduced in the cytosol. L-serine dehydrogenase (EC 1.1.1.276), encoded by WP_019577405.1 or WP_019577466.1.
- ATP + (R)-Glycerate => D-Glycerate 2-phosphate + ADP + H+ in the cytosol. Glycerate kinase (EC 2.7.1.31), encoded by WP_084679511.1.
- 3-Phospho-D-glycerate + Nicotinamide adenine dinucleotide => 3-Phosphohydroxypyruvate + H+ + Nicotinamide adenine dinucleotide - reduced in the cytosol. Phosphoglycerate dehydrogenase (EC 1.1.1.95), encoded by WP_019572817.1 or WP_019573392.1 or WP_019574146.1.
- 3-Phosphohydroxypyruvate + L-Glutamate => 2-Oxoglutarate + O-Phospho-L-serine in the cytosol. Phosphoserine transaminase (EC 2.6.1.52), encoded by WP_019577673.1.
- H2O + O-Phospho-L-serine => Phosphate + L-Serine in the cytosol. Phosphoserine phosphatase (L-serine) (EC 3.1.3.3), encoded by WP_019573191.1 or WP_031254855.1.
- L-Serine + 5,6,7,8-Tetrahydrofolate <=> Glycine + H2O + 5,10-Methylenetetrahydrofolate in the cytosol. Glycine hydroxymethyltransferase, reversible (EC 2.1.2.1), encoded by WP_019574560.1.
- Acetyl-CoA + Glycine <=> L-2-Amino-3-oxobutanoate + Coenzyme A in the cytosol. Glycine C-acetyltransferase (EC 2.3.1.37), no gene assigned.
- L-Serine => Ammonium + Pyruvate in the cytosol. L-serine deaminase (EC 4.3.1.19), encoded by WP_019573969.1 or WP_019576294.1 or WP_019576465.1 or WP_031254435.1.
- D-Serine => Ammonium + Pyruvate in the cytosol. D-serine deaminase (EC 4.3.1.18), encoded by WP_019572472.1 or WP_051107431.1.

Subsystem: Glycine and Serine Metabolism